Organism: Carpinus fangiana
Source: MapMan bin assignment (PLAZA 5.0)

Genes assigned to this bin (1):
- Cfa012429

MapMan bin: Coenzyme metabolism > chlorophyll metabolism > chlorophyll homeostasis > regulatory factor (BCM)
Identifier: 7.13.3.1
Parent bin: Coenzyme metabolism > chlorophyll metabolism > chlorophyll homeostasis
